Nucleotide metabolism > pyrimidines > catabolism > dihydropyrimidine dehydrogenase (PYD1)
Beta vulgaris, MapMan bin assignment (PLAZA 5.0)

Identifier: 6.2.4.3
Parent bin: Nucleotide metabolism > pyrimidines > catabolism

Genes assigned to this bin (1):
- EL10Ac2g03531
